# Glycerophospholipid metabolism - Sphingobium sp. TKS
KEGG pathway spht00564
Organism: Sphingobium sp. TKS (Prokaryotes > Bacteria > Alphaproteobacteria > Sphingobium)
The steps and any description are KEGG's general ones. This genome's genes are matched to them by orthology.
Class: Metabolism > Lipid metabolism

[Phosphatidylcholine (PC) biosynthesis, PE => PC (module M00091, complete in this genome)]
Step 1: Phosphatidylethanolamine => Phosphatidyl-N-methylethanolamine. S-Adenosyl-L-methionine + Phosphatidylethanolamine <=> S-Adenosyl-L-homocysteine + Phosphatidyl-N-methylethanolamine (R02056, EC 2.1.1.17). Catalysed by phosphatidylethanolamine/phosphatidyl-N-methylethanolamine N-methyltransferase: K426_14110.
Step 2: Phosphatidyl-N-methylethanolamine => Phosphatidyl-N-dimethylethanolamine. S-Adenosyl-L-methionine + Phosphatidyl-N-methylethanolamine <=> S-Adenosyl-L-homocysteine + Phosphatidyl-N-dimethylethanolamine (R03424, EC 2.1.1.71). Catalysed by phosphatidylethanolamine/phosphatidyl-N-methylethanolamine N-methyltransferase: K426_14110.
Step 3: Phosphatidyl-N-dimethylethanolamine => Phosphatidylcholine. S-Adenosyl-L-methionine + Phosphatidyl-N-dimethylethanolamine <=> S-Adenosyl-L-homocysteine + Phosphatidylcholine (R01320, EC 2.1.1.71). Catalysed by phosphatidylethanolamine/phosphatidyl-N-methylethanolamine N-methyltransferase: K426_14110.

[Phosphatidylethanolamine (PE) biosynthesis, PA => PS => PE (module M00093, complete in this genome)]
Step 1: Phosphatidate => CDP-diacylglycerol. CTP + Phosphatidate <=> Diphosphate + CDP-diacylglycerol (R01799, EC 2.7.7.41). Catalysed by phosphatidate cytidylyltransferase: K426_14765.
Step 2: CDP-diacylglycerol => Phosphatidylserine. CDP-diacylglycerol + L-Serine <=> CMP + Phosphatidylserine (R01800, EC 2.7.8.8). Catalysed by CDP-diacylglycerol---serine O-phosphatidyltransferase: K426_14800.
Step 3: Phosphatidylserine => Phosphatidylethanolamine. Phosphatidylserine <=> Phosphatidylethanolamine + CO2 (R02055, EC 4.1.1.65). Catalysed by phosphatidylserine decarboxylase: K426_14805.

[Further reactions]
  1,2-Diacyl-sn-glycerol => Diacylglycerylhomoserine. 1,2-Diacyl-sn-glycerol + S-Adenosyl-L-methionine <=> Diacylglycerylhomoserine + 5'-Methylthioadenosine (R09072). Catalysed by S-adenosylmethionine-diacylglycerol 3-amino-3-carboxypropyl transferase: K426_13315.
  Diacylglycerylhomoserine => Diacylglyceryl-N,N,N-trimethylhomoserine. Diacylglycerylhomoserine + 3 S-Adenosyl-L-methionine <=> Diacylglyceryl-N,N,N-trimethylhomoserine + 3 S-Adenosyl-L-homocysteine (R09073). Catalysed by S-adenosylmethionine-diacylgycerolhomoserine-N-methlytransferase: K426_13310.
  Phosphatidylcholine => 1-Acyl-sn-glycero-3-phosphocholine. Phosphatidylcholine + H2O <=> 1-Acyl-sn-glycero-3-phosphocholine + Fatty acid (R01315, EC 3.1.1.4). Catalysed by phospholipase A1/A2: K426_19265, K426_30100.
  Phosphatidylcholine => 2-Acyl-sn-glycero-3-phosphocholine. Phosphatidylcholine + H2O <=> 2-Acyl-sn-glycero-3-phosphocholine + Fatty acid (R01316, EC 3.1.1.32). Catalysed by phospholipase A1/A2: K426_19265, K426_30100.
  sn-Glycero-3-phosphocholine => sn-Glycerol 3-phosphate + Choline. sn-Glycero-3-phosphocholine + H2O <=> Choline + sn-Glycerol 3-phosphate (R01030, EC 3.1.4.46). Catalysed by glycerophosphoryl diester phosphodiesterase: K426_18140.
  sn-Glycerol 3-phosphate <=> Glycerone phosphate. sn-Glycerol 3-phosphate + NAD+ <=> Glycerone phosphate + NADH + H+ (R00842, EC 1.1.1.94). Catalysed by glycerol-3-phosphate dehydrogenase (NAD(P)+): gpsA (K426_18295).
  1-Acyl-sn-glycerol 3-phosphate => Phosphatidate. Phosphatidate + CoA <=> 1-Acyl-sn-glycerol 3-phosphate + Acyl-CoA (R02241, EC 2.3.1.51). Catalysed by 1-acyl-sn-glycerol-3-phosphate acyltransferase: K426_00500.
  sn-Glycerol 3-phosphate <=> Glycerone phosphate. sn-Glycerol 3-phosphate + NADP+ <=> Glycerone phosphate + NADPH + H+ (R00844, EC 1.1.1.94). Catalysed by glycerol-3-phosphate dehydrogenase (NAD(P)+): gpsA.
  sn-Glycerol 3-phosphate <=> Glycerone phosphate. sn-Glycerol 3-phosphate + FAD <=> Glycerone phosphate + FADH2 (R00848, EC 1.1.5.3). Catalysed by glycerol-3-phosphate dehydrogenase: K426_18010.
  sn-Glycerol 3-phosphate => 1-Acyl-sn-glycerol 3-phosphate. Acyl phosphate + sn-Glycerol 3-phosphate <=> 1-Acyl-sn-glycerol 3-phosphate + Orthophosphate (R12241, EC 2.3.1.275). Catalysed by acyl phosphate:glycerol-3-phosphate acyltransferase: K426_13295.
  Phosphatidylserine => 2-Acyl-sn-glycero-3-phosphoserine. Phosphatidylserine + H2O <=> 2-Acyl-sn-glycero-3-phosphoserine + Fatty acid (R04034, EC 3.1.1.32). Catalysed by phospholipase A1/A2: K426_19265, K426_30100.
  Phosphatidylethanolamine => 1-Acyl-sn-glycero-3-phosphoethanolamine. Phosphatidylethanolamine + H2O <=> 1-Acyl-sn-glycero-3-phosphoethanolamine + Fatty acid (R02053, EC 3.1.1.4). Catalysed by phospholipase A1/A2: K426_19265, K426_30100.
  sn-Glycero-3-phosphoethanolamine => Ethanolamine + sn-Glycerol 3-phosphate. sn-Glycero-3-phosphoethanolamine + H2O <=> Ethanolamine + sn-Glycerol 3-phosphate (R01470, EC 3.1.4.46). Catalysed by glycerophosphoryl diester phosphodiesterase: K426_18140.
  Phosphatidylethanolamine => 2-Acyl-sn-glycero-3-phosphoethanolamine. Phosphatidylethanolamine + H2O <=> 2-Acyl-sn-glycero-3-phosphoethanolamine + Fatty acid (R02054, EC 3.1.1.32). Catalysed by phospholipase A1/A2: K426_19265, K426_30100.
  2-Acyl-sn-glycero-3-phosphoethanolamine => Phosphatidylethanolamine. Acyl-[acyl-carrier protein] + 2-Acyl-sn-glycero-3-phosphoethanolamine <=> Acyl-carrier protein + Phosphatidylethanolamine (R04864, EC 2.3.1.40). Catalysed by acyl-[acyl-carrier-protein]-phospholipid O-acyltransferase / long-chain-fatty-acid--[acyl-carrier-protein] ligase: K426_21384.
  CDP-diacylglycerol => Phosphatidylglycerophosphate. CDP-diacylglycerol + sn-Glycerol 3-phosphate <=> CMP + Phosphatidylglycerophosphate (R01801, EC 2.7.8.5). Catalysed by CDP-diacylglycerol---glycerol-3-phosphate 3-phosphatidyltransferase: K426_14340.
  Phosphatidylglycerol => Cardiolipin. 2 Phosphatidylglycerol <=> Cardiolipin + Glycerol (R07390, EC 2.7.8.-). Catalysed by cardiolipin synthase A/B: K426_04705.
  Phosphatidylglycerol => Cardiolipin. Phosphatidylglycerol + Phosphatidylethanolamine <=> Cardiolipin + Ethanolamine (R11062, EC 2.7.8.-). Catalysed by cardiolipin synthase C: K426_19245.

[Other genes on the map]
  K426_14935: lysophospholipase [K01048; EC 3.1.1.5]

[Compounds on the reference map, across all species]
Acyl-CoA; L-Serine; Acetaldehyde; sn-Glycerol 3-phosphate; Glycerone phosphate; Choline; Phosphatidylcholine; Ethanolamine; CDP-diacylglycerol; CDP-choline; Phosphatidylglycerol; Ethanolamine phosphate; Phosphatidylethanolamine; Phosphatidate; CDP-glycerol; CDP-ethanolamine; Choline phosphate; sn-Glycerol 1-phosphate; 1,2-Diacyl-sn-glycerol; sn-Glycero-3-phosphocholine; 1-Acyl-sn-glycerol 3-phosphate; 1-Phosphatidyl-D-myo-inositol; N-Methylethanolamine phosphate; sn-Glycero-3-phosphoethanolamine; Phosphatidyl-N-methylethanolamine; Acetylcholine; Phosphatidylserine; Acylglycerone phosphate; 1-Acylglycerophosphoinositol; L-Serine-phosphoethanolamine; Phosphatidylglycerophosphate; 2-Acyl-sn-glycerol 3-phosphate; 1-Acyl-sn-glycero-3-phosphocholine; 2-Acyl-sn-glycero-3-phosphocholine; Phosphatidyl-N-dimethylethanolamine; 1-Acyl-sn-glycero-3-phosphoethanolamine; 3-(O-Geranylgeranyl)-sn-glycerol 1-phosphate; 2,3-Bis-(O-geranylgeranyl)-sn-glycerol 1-phosphate; 2-Acyl-sn-glycero-3-phosphoethanolamine; 2-Acyl-sn-glycero-3-phosphoserine; Aminoacyl-phosphatidylglycerol; Cardiolipin; Triethanolamine; Diethanolamine; Phosphodimethylethanolamine; CDP-2,3-bis-(O-geranylgeranyl)-sn-glycerol; 1-Acyl-sn-glycero-3-phosphoserine; 1-Acyl-sn-glycero-3-phosphoglycerol; Monolysocardiolipin; Diacylglycerylhomoserine; Diacylglyceryl-N,N,N-trimethylhomoserine; 2,3-Bis-(O-geranylgeranyl)-sn-glycero-1-phospho-L-serine; 2,3-Bis-(O-phytanyl)-sn-glycerol 1-phosphate; Heptaprenylglyceryl phosphate; Heptaprenylglycerol; Diacetylheptaprenylglycerol

[Modules complete in this genome]
  Phosphatidylcholine (PC) biosynthesis, PE => PC (M00091)
  Phosphatidylethanolamine (PE) biosynthesis, PA => PS => PE (M00093)

[Related pathways]
  Glycolysis / Gluconeogenesis; Glycine, serine and threonine metabolism; Glycerolipid metabolism; Inositol phosphate metabolism; Ether lipid metabolism; Pyruvate metabolism
